Proteoglycans in cancer - Mus pahari (shrew mouse)
KEGG pathway mpah05205
Organism: Mus pahari (shrew mouse) (Eukaryotes > Animals > Mammals > Rodents)
Projected from a reference pathway through KEGG orthologs, so not all of it need apply to this organism.
Class: Human Diseases > Cancer: overview

[Interactions and regulation (reference wiring, genes placed by orthology)]
* Hpse/Hpse2 changes state to Sdc1.
* Sdc1 indirectly activates Mapk3/Mapk1 by phosphorylation.
* Mapk3/Mapk1 indirectly induces expression of Mmp9, Plau and Plaur.
* Mmp9 inhibits Sdc1.
* Erbb2 activates Grb2.
* Erbb2 binds Cd44.
* Cd44 activates Vav2/Vav3/Vav1.
* Cd44 binds Hyaluronic acid.
* Vav2/Vav3/Vav1 activates Rac1.
* Grb2 indirectly activates Hras group (Hras, Kras, Nras, Rras, Rras2, Mras, 110318967 [HRAS], 110333346 [HRAS], 110338480 [HRAS]).
* Hras group activates Braf/Raf1/Araf.
* Braf/Raf1/Araf activates Map2k1/Map2k2 by phosphorylation.
* Map2k1/Map2k2 activates Mapk3/Mapk1 by phosphorylation.
* Src activates Cttn/Hcls1 by phosphorylation.
* Col1a2/Col1a1 activates Itga2/Itgb1.
* Vtn activates Itgav/Itgb3.
* Vtn binds Heparan sulfate.
* Heparan sulfate binds Itga2/Itgb1.
* Sdc1 activates Itgav/Itgb3.
* Cd44 binds Cdc42 and Iqgap1.
* Iqgap1 activates Mapk3/Mapk1.
* Mapk3/Mapk1 phosphorylates Elk1 and Esr1.
* Esr1 induces expression of Ccnd1.
* Elk1 induces expression of Ccnd1.
* Cdc42 activates Pak1.
* Pak1 binds Flna/Flnc/Flnb and Tiam1.
* Tiam1 activates Rac1.
* Rac1 acts indirectly on Pak1.
* The complex of Cdc42 + Iqgap1 binds Actb/Actg1.
* Fn1 binds Heparan sulfate.
* Fn1 activates Itgav/Itgb5.
* Binding domain for HGF in heparin/heparan sulfate binds Hgf.
* Hgf activates Met.
* Met activates Gab1 and Grb2.
* Braf/Raf1/Araf indirectly activates Mapk3/Mapk1 by phosphorylation.
* Gab1 activates Pik3ca group (Pik3ca, Pik3cd, Pik3cb, Pik3r3, Pik3r1, Pik3r2).
* Pik3ca group indirectly activates Akt2/Akt3/Akt1 by phosphorylation.
* Cd44 activates Tiam1, Arhgef1 and Arhgef12.
* Arhgef12 activates Rhoa/110326378 [RHOA].
* Rhoa/110326378 [RHOA] activates Plce1.
* Plce1 acts indirectly on Itpr1/Itpr2/Itpr3.
* Itpr1/Itpr2/Itpr3 indirectly activates Camk2d group (Camk2d, Camk2g, Camk2b, Camk2a).
* Camk2d group phosphorylates Flna/Flnc/Flnb.
* Arhgef1 binds Rhoa/110326378 [RHOA].
* Rhoa/110326378 [RHOA] binds Rock1/Rock2.
* Rock1/Rock2 acts indirectly on Ank1/Ank2/Ank3.
* Rock1/Rock2 activates Gab1, Slc9a1 and Ppp1cc group (Ppp1cc, Ppp1ca, Ppp1cb, Ppp1r12a, Ppp1r12b, Ppp1r12c) by phosphorylation.
* Ank1/Ank2/Ank3 binds Tiam1.
* Fn1 activates Itga5/Itgb1 and Sdc2.
* Sdc2 activates Ezr, Rdx and Msn.
* Ezr activates Actb/Actg1.
* Msn activates Actb/Actg1.
* Rdx activates Actb/Actg1.
* Sdc1 activates Wnt1.
* Wnt1 activates Fzd2 group (Fzd2, Fzd3, Fzd4, Fzd5, Fzd8, Fzd6, Fzd1, Fzd7, Fzd9, Fzd10).
* Fzd2 group indirectly activates Ctnnb1.
* Cd44 binds Ank1/Ank2/Ank3.
* Ank1/Ank2/Ank3 activates Itpr1/Itpr2/Itpr3.
* Cd44 binds Nanog and Twist2/Twist1.
* Nanog binds the complex of Ddx5 + Drosha and Stat3.
* Fn1 binds Binding domain for FGF2 in heparin/heparan sulfate.
* Fn1 activates Sdc4.
* Binding domain for FGF2 in heparin/heparan sulfate binds Fgf2.
* Fgf2 activates Fgfr1.
* Fgfr1 activates Frs2 and Plcg1/Plcg2.
* Plcg1/Plcg2 indirectly activates Prkca/Prkcb/Prkcg.
* Frs2 indirectly activates the complex of Grb2 + Ptpn11.
* The complex of Grb2 + Ptpn11 activates Sos2/Sos1.
* Sos2/Sos1 activates Hras group.
* Hras group indirectly activates Mapk3/Mapk1 by phosphorylation.
* Itga5/Itgb1 activates Src.
* Src activates Ptk2.
* Sdc4 activates Prkca, Nudt16l1, Pxn and Ptk2.
* The complex of Egfr + Cav1/Cav2/Cav3 acts indirectly on Cd63.
* Binding domain for FGF2 in heparin/heparan sulfate binds Hbegf.
* Fgfr1 indirectly activates Mapk3/Mapk1 by phosphorylation.
* Hbegf activates Egfr.
* Egfr indirectly activates Mapk3/Mapk1 by phosphorylation.
* Gpc1 activates Hbegf and Fgf2.
* Dcn binds Igf1, Egfr, the complex of Tlr2 + Tlr4, Erbb2/Erbb3/Erbb4 and Met.
* Dcn inhibits Tgfb1.
* Igf1 binds Igf1r.
* Igf1r activates Pik3ca group by phosphorylation.
* Pik3ca group indirectly activates Pdpk1.
* Akt2/Akt3/Akt1 indirectly activates Mtor.
* Mtor activates Rps6kb2/Rps6kb1 by phosphorylation.
* Rps6kb2/Rps6kb1 activates the complex of Eif4b/110318370 [EIF4B] + Rps6.
* Pdpk1 indirectly activates Rps6kb2/Rps6kb1.
* Egfr indirectly activates Casp3 and Mapk3/Mapk1.
* Mapk3/Mapk1 indirectly induces expression of Cdkn1a.
* Erbb2/Erbb3/Erbb4 indirectly inhibits Ctnnb1, Myc and Hif1a.
* Myc induces expression of Tfap4.
* Tfap4 inhibits Cdkn1a.
* Ctnnb1 induces expression of Vegfa.
* Hif1a induces expression of Vegfa.
* The complex of Tlr2 + Tlr4 indirectly induces expression of Pdcd4, Tnf and Il12b.
* Met binds Cbl.
* Cbl indirectly inhibits Myc, Ctnnb1 and Hif1a.
* Cbl indirectly induces expression of Timp3 and Thbs1.
* Thbs1 inhibits Mmp2 and Mmp9.
* Mmp2 inhibits Vegfa.
* Vegfa inhibits Kdr.
* Mmp9 inhibits Vegfa.
* Timp3 inhibits Mmp2 and Mmp9.
* Heparan sulfate binds Wnt1 group (Wnt1, Wnt2, Wnt2b, Wnt3a, Wnt3, Wnt4, Wnt5b, Wnt5a, Wnt6, Wnt7a, Wnt7b, Wnt8b, Wnt8a, Wnt9a, Wnt9b, Wnt10a, Wnt10b, Wnt11, Wnt16).
* Wnt1 group activates Fzd2 group.
* Gpc3 activates Igf2 and Wnt1 group.
* Igf2 activates Igf1r.
* Igf1r indirectly activates Mapk3/Mapk1 by phosphorylation.
* Shh/Ihh binds Heparan sulfate.
* Shh/Ihh activates Gpc3.
* Shh/Ihh dissociates from Ptch1.
* Ptch1 binds Smo.
* Lum activates Faslg.
* Lum inhibits Mdm2 and Tgfb2.
* Faslg activates Fas.
* Tgfb2 indirectly activates Smad2 by phosphorylation.
* Mdm2 inhibits Tp53.
* Hspg2 activates Itga2/Itgb1 and Vegfa.
* Hspg2 changes state to Hspg2.
* Itga2/Itgb1 activates Ptpn6 and Prkacb/Prkaca.
* Ptpn6 inhibits Kdr by dephosphorylation.
* Prkacb/Prkaca activates Ptk2 by phosphorylation.
* Ptk2 activates Mapk11 group (Mapk11, Mapk12, Mapk13, Mapk14).
* Mapk11 group activates Hspb2 by phosphorylation.
* Vegfa activates Kdr.
* Heparan sulfate binds Vegfa.

[Genes]
* Wnt2 (110316416): protein Wnt-2 [K00182]
* Wnt2b (110320339): protein Wnt-2b [K00182]
* Wnt3a (110331285): protein Wnt-3a [K00312]
* Wnt3 (110331952): proto-oncogene Wnt-3 [K00312]
* Wnt4 (110323343): protein Wnt-4 isoform X1 [K00408]
* Wnt5b (110316538): protein Wnt-5b [K00444]
* Wnt5a (110325571): protein Wnt-5a isoform X1 [K00444]
* Wnt6 (110321884): protein Wnt-6 [K00445]
* Wnt7a (110316305): protein Wnt-7a [K00572]
* Wnt7b (110335001): protein Wnt-7b isoform X1 [K00572]
* Wnt8b (110330357): protein Wnt-8b [K00714]
* Wnt8a (110333515): protein Wnt-8a [K00714]
* Pik3ca (110319750): phosphatidylinositol 4,5-bisphosphate 3-kinase catalytic subunit alpha isoform isoform X1 [K00922; EC 2.7.1.153]
* Pik3cd (110323448): phosphatidylinositol 4,5-bisphosphate 3-kinase catalytic subunit delta isoform isoform X1 [K00922; EC 2.7.1.153]
* Pik3cb (110327251): phosphatidylinositol 4,5-bisphosphate 3-kinase catalytic subunit beta isoform isoform X1 [K00922; EC 2.7.1.153]
* Wnt9a (110331284): protein Wnt-9a isoform X1 [K01064]
* Wnt9b (110332442): protein Wnt-9b [K01064]
* Plcg1 (110319649): 1-phosphatidylinositol 4,5-bisphosphate phosphodiesterase gamma-1 isoform X1 [K01116; EC 3.1.4.11]
* Plau (110325641): urokinase-type plasminogen activator [K01348; EC 3.4.21.73]
* Wnt10a (110322230): protein Wnt-10a [K01357]
* Wnt10b (110335137): protein Wnt-10b isoform X1 [K01357]
* 110315092: cathepsin Q-like [K01365; EC 3.4.22.15]
* 110333669: cathepsin L1 [K01365; EC 3.4.22.15]
* 110333923: cathepsin 7 [K01365; EC 3.4.22.15]
* 110333924: cathepsin 7-like [K01365; EC 3.4.22.15]
* 110333975: cathepsin M-like isoform X1 [K01365; EC 3.4.22.15]
* Wnt11 (110325401): protein Wnt-11 isoform X1 [K01384]
* Mmp2 (110337240): 72 kDa type IV collagenase [K01398; EC 3.4.24.24]
* Mmp9 (110318332): matrix metalloproteinase-9 isoform X1 [K01403; EC 3.4.24.35]
* Wnt16 (110317136): protein Wnt-16 [K01558]
* Ctnnb1 (110328516): catenin beta-1 isoform X1 [K02105]
* Casp3 (110336608): caspase-3 [K02187; EC 3.4.22.56]
* Fzd2 (110331922): frizzled-2 [K02235]
* Fzd3 (110325524): frizzled-3 [K02329]
* Fzd4 (110325899): frizzled-4 [K02354]
* Fzd5 (110321741): frizzled-5 [K02375]
* Fzd8 (110333155): frizzled-8 [K02375]
* Fzd6 (110334890): frizzled-6 [K02376]
* Fzd1 (110316646): frizzled-1 [K02432]
* Fzd7 (110321753): frizzled-7 [K02432]
* Pik3r3 (110322865): phosphatidylinositol 3-kinase regulatory subunit gamma isoform X1 [K02649]
* Pik3r1 (110328811): phosphatidylinositol 3-kinase regulatory subunit alpha isoform X1 [K02649]
* Pik3r2 (110336420): phosphatidylinositol 3-kinase regulatory subunit beta [K02649]
* Prkca (110332714): protein kinase [K02677; EC 2.7.11.13]
* 110318967: GTPase HRas-like isoform X1 [K02833]
* Hras (110319567): GTPase HRas [K02833]
* 110333346: GTPase HRas-like [K02833]
* 110338480: GTPase HRas-like [K02833]
* Fzd9 (110312856): frizzled-9 [K02842]
* Fzd10 (110339184): frizzled-10 [K02842]
* Rps6 (110322972): 40S ribosomal protein S6 [K02991]
* Sos2 (110324314): son of sevenless homolog 2 isoform X1 [K03099]
* Sos1 (110335780): son of sevenless homolog 1 [K03099]
* Tnf (110335791): tumor necrosis factor isoform X1 [K03156]
* Wnt1 (110335204): proto-oncogene Wnt-1 [K03209]
* 110318370: eukaryotic translation initiation factor 4B [K03258]
* Eif4b (110334893): eukaryotic translation initiation factor 4B [K03258]
* Drosha (110328799): ribonuclease 3 isoform X1 [K03685; EC 3.1.26.3]
* Plaur (110336811): urokinase plasminogen activator surface receptor [K03985]
* Prkacb (110320995): cAMP-dependent protein kinase catalytic subunit beta isoform X1 [K04345; EC 2.7.11.11]
* Prkaca (110337220): cAMP-dependent protein kinase catalytic subunit alpha isoform X1 [K04345; EC 2.7.11.11]
* Egfr (110330480): epidermal growth factor receptor isoform X1 [K04361; EC 2.7.10.1]
* Fgfr1 (110336809): fibroblast growth factor receptor 1 [K04362; EC 2.7.10.1]
* Grb2 (110331195): growth factor receptor-bound protein 2 isoform X1 [K04364]
* Braf (110316269): serine/threonine-protein kinase B-raf [K04365; EC 2.7.11.1]
* Raf1 (110314893): RAF proto-oncogene serine/threonine-protein kinase isoform X1 [K04366; EC 2.7.11.1]
* Map2k1 (110327244): dual specificity mitogen-activated protein kinase kinase 1 [K04368; EC 2.7.12.2]
* Map2k2 (110326321): dual specificity mitogen-activated protein kinase kinase 2 isoform X1 [K04369; EC 2.7.12.2]
* Mapk3 (110320020): mitogen-activated protein kinase 3 isoform X1 [K04371; EC 2.7.11.24]
* Mapk1 (110329343): mitogen-activated protein kinase 1 isoform X1 [K04371; EC 2.7.11.24]
* Elk1 (110314286): ETS domain-containing protein Elk-1 [K04375]
* Myc (110334656): myc proto-oncogene protein [K04377]
* Faslg (110322215): tumor necrosis factor ligand superfamily member 6 isoform X1 [K04389]
* Fas (110332797): tumor necrosis factor receptor superfamily member 6 [K04390]
* Rac1 (110339030): ras-related C3 botulinum toxin substrate 1 isoform X1 [K04392]
* Cdc42 (110322847): cell division control protein 42 homolog isoform X1 [K04393]
* Pak1 (110319929): serine/threonine-protein kinase PAK 1 [K04409; EC 2.7.11.1]
* Flna (110314123): filamin-A isoform X1 [K04437]
* Flnc (110316290): filamin-C isoform X1 [K04437]
* Flnb (110325251): filamin-B isoform X1 [K04437]
* Mapk11 (110334495): mitogen-activated protein kinase 11 isoform X1 [K04441; EC 2.7.11.24]
* Mapk12 (110334829): mitogen-activated protein kinase 12 isoform X1 [K04441; EC 2.7.11.24]
* Mapk13 (110337896): mitogen-activated protein kinase 13 [K04441; EC 2.7.11.24]
* Mapk14 (110337946): mitogen-activated protein kinase 14 isoform X1 [K04441; EC 2.7.11.24]
* Tp53 (110331731): cellular tumor antigen p53 isoform X1 [K04451]
* Akt2 (110317258): RAC-beta serine/threonine-protein kinase isoform X1 [K04456; EC 2.7.11.1]
* Akt3 (110322284): RAC-gamma serine/threonine-protein kinase [K04456; EC 2.7.11.1]
* Akt1 (110324386): RAC-alpha serine/threonine-protein kinase isoform X1 [K04456; EC 2.7.11.1]
* Smad2 (110332834): mothers against decapentaplegic homolog 2 isoform X1 [K04500]
* Ccnd1 (110322378): G1/S-specific cyclin-D1 [K04503]
* 110326378: transforming protein RhoA-like isoform X1 [K04513]
* Rhoa (110327907): transforming protein RhoA isoform X1 [K04513]
* Rock1 (110333549): rho-associated protein kinase 1 [K04514; EC 2.7.11.39]
* Camk2d (110320932): calcium/calmodulin-dependent protein kinase type II subunit delta isoform X1 [K04515; EC 2.7.11.17]
* Camk2g (110325574): calcium/calmodulin-dependent protein kinase type II subunit gamma isoform X1 [K04515; EC 2.7.11.17]
* Camk2b (110331006): calcium/calmodulin-dependent protein kinase type II subunit beta isoform X1 [K04515; EC 2.7.11.17]
* Camk2a (110332832): calcium/calmodulin-dependent protein kinase type II subunit alpha isoform X1 [K04515; EC 2.7.11.17]
* Dcn (110326543): decorin [K04660]
* Rps6kb2 (110315992): ribosomal protein S6 kinase beta-2 [K04688; EC 2.7.11.1]
* Rps6kb1 (110331448): ribosomal protein S6 kinase beta-1 isoform X1 [K04688; EC 2.7.11.1]
* Stat3 (110332765): signal transducer and activator of transcription 3 isoform X1 [K04692]
* Cbl (110327640): E3 ubiquitin-protein ligase CBL isoform X1 [K04707; EC 2.3.2.27]
* Itpr1 (110317210): inositol 1,4,5-trisphosphate receptor type 1 isoform X1 [K04958]
* Itpr2 (110317251): inositol 1,4,5-trisphosphate receptor type 2 isoform X1 [K04959]
* Itpr3 (110338229): inositol 1,4,5-trisphosphate receptor type 3 [K04960]
* Erbb2 (110331339): receptor tyrosine-protein kinase erbB-2 [K05083; EC 2.7.10.1]
* Erbb3 (110326297): receptor tyrosine-protein kinase erbB-3 [K05084; EC 2.7.10.1]
* Erbb4 (110321248): receptor tyrosine-protein kinase erbB-4 isoform X1 [K05085; EC 2.7.10.1]
* Igf1r (110324292): insulin-like growth factor 1 receptor isoform X1 [K05087; EC 2.7.10.1]
* Kdr (110330463): vascular endothelial growth factor receptor 2 [K05098; EC 2.7.10.1]
* Met (110316104): hepatocyte growth factor receptor [K05099; EC 2.7.10.1]
* Il12b (110332403): interleukin-12 subunit beta [K05425]
* Vegfa (110335444): vascular endothelial growth factor [K05448]
* Igf1 (110326668): insulin-like growth factor I isoform X1 [K05459]
* Hgf (110316234): hepatocyte growth factor isoform X1 [K05460]
* Actb (110313074): actin, cytoplasmic 1 [K05692]
* Actg1 (110331106): actin, cytoplasmic 2 [K05692]
* Ptpn6 (110314992): tyrosine-protein phosphatase non-receptor type 6 isoform X1 [K05697; EC 3.1.3.48]
* Src (110317793): proto-oncogene tyrosine-protein kinase Src isoform X1 [K05704; EC 2.7.10.2]
* Fn1 (110321151): fibronectin isoform X1 [K05717]
* Itgb1 (110337225): integrin beta-1 isoform X1 [K05719]
* Ptk2 (110334478): focal adhesion kinase 1 isoform X1 [K05725; EC 2.7.10.2]
* Vav2 (110317622): guanine nucleotide exchange factor VAV2 isoform X1 [K05730]
* Vav3 (110319846): guanine nucleotide exchange factor VAV3 isoform X1 [K05730]
* Vav1 (110336107): proto-oncogene vav isoform X1 [K05730]
* Tiam1 (110330159): T-lymphoma invasion and metastasis-inducing protein 1 isoform X1 [K05731]
* Slc9a1 (110322856): sodium/hydrogen exchanger 1 [K05742]
* Pxn (110339109): LOW QUALITY PROTEIN: paxillin [K05760]
* Rdx (110327234): radixin isoform X1 [K05762]
* Msn (110313345): moesin isoform X1 [K05763]
* Plcg2 (110337392): 1-phosphatidylinositol 4,5-bisphosphate phosphodiesterase gamma-2 [K05859; EC 3.1.4.11]
* Plce1 (110320362): 1-phosphatidylinositol 4,5-bisphosphate phosphodiesterase epsilon-1 isoform X1 [K05860; EC 3.1.4.11]
* Cttn (110321720): src substrate cortactin isoform X1 [K06106]
* Hcls1 (110329411): hematopoietic lineage cell-specific protein [K06106]
* Ptch1 (110333595): protein patched homolog 1 [K06225]
* Smo (110316414): smoothened homolog [K06226]
* Col1a2 (110316202): collagen alpha-2(I) chain [K06236]
* Col1a1 (110332508): collagen alpha-1(I) chain [K06236]
* Vtn (110332069): vitronectin [K06251]
* Hspg2 (110323502): basement membrane-specific heparan sulfate proteoglycan core protein [K06255]
* Cd44 (110317524): CD44 antigen isoform X1 [K06256]
* Sdc1 (110324352): syndecan-1 isoform X1 [K06257]
* Ppp1cc (110312794): serine/threonine-protein phosphatase PP1-gamma catalytic subunit [K06269; EC 3.1.3.16]
* Ppp1ca (110317198): serine/threonine-protein phosphatase PP1-alpha catalytic subunit isoform X1 [K06269; EC 3.1.3.16]
* Ppp1cb (110324329): serine/threonine-protein phosphatase PP1-beta catalytic subunit [K06269; EC 3.1.3.16]
* Ppp1r12a (110326185): protein phosphatase 1 regulatory subunit 12A isoform X1 [K06270]
* Pdpk1 (110337888): 3-phosphoinositide-dependent protein kinase 1 isoform X1 [K06276; EC 2.7.11.1]
* Cav1 (110315910): caveolin-1 [K06278]
* Itga2 (110329030): integrin alpha-2 [K06481]
* Itga5 (110334621): integrin alpha-5 isoform X1 [K06484]
* Itgav (110318229): integrin alpha-V isoform X1 [K06487]
* Itgb3 (110331915): integrin beta-3 [K06493]
* Cd63 (110326509): CD63 antigen [K06497]
* Itgb5 (110329345): integrin beta-5 isoform X1 [K06588]
* Cdkn1a (110338236): cyclin-dependent kinase inhibitor 1 [K06625]
* Mdm2 (110326473): E3 ubiquitin-protein ligase Mdm2 isoform X1 [K06643; EC 2.3.2.27]
* Mtor (110323363): serine/threonine-protein kinase mTOR [K07203; EC 2.7.11.1]
* Ptpn11 (110339175): tyrosine-protein phosphatase non-receptor type 11 [K07293; EC 3.1.3.48]
* Arhgef12 (110327439): rho guanine nucleotide exchange factor 12 [K07532]
* Kras (110316221): GTPase KRas isoform X1 [K07827]
* Nras (110320340): GTPase NRas [K07828]
* Rras (110329400): ras-related protein R-Ras [K07829]
* Rras2 (110321732): ras-related protein R-Ras2 [K07830]
* Mras (110327401): ras-related protein M-Ras [K07831]
* Hpse (110330557): heparanase [K07964; EC 3.2.1.166]
* Hpse2 (110318165): inactive heparanase-2 isoform X1 [K07965; EC 3.2.1.-]
* Ezr (110338525): ezrin isoform X1 [K08007]
* Gpc1 (110321760): glypican-1 [K08107]
* Gpc3 (110313467): glypican-3 isoform X1 [K08109]
* Lum (110326576): lumican [K08122]
* Hif1a (110323979): hypoxia-inducible factor 1-alpha isoform X1 [K08268]
* Hbegf (110333307): proheparin-binding EGF-like growth factor [K08523]
* Esr1 (110337903): estrogen receptor isoform X1 [K08550]
* Araf (110314283): serine/threonine-protein kinase A-Raf [K08845; EC 2.7.11.1]
* Twist2 (110321842): twist [K09069]
* Twist1 (110324459): twist [K09069]
* Tfap4 (110329696): transcription factor AP-4 [K09108]
* Ank2 (110319801): ankyrin-2 [K09255]
* Ank3 (110326972): ankyrin-3 [K09259]
* Hoxd10 (110319227): homeobox protein Hox-D10 [K09295]
* Hspb2 (110327473): heat shock protein beta-2 [K09543]
* Gab1 (110337474): GRB2-associated-binding protein 1 isoform X1 [K09593]
* Tlr2 (110320724): toll-like receptor 2 [K10159]
* Tlr4 (110323586): toll-like receptor 4 [K10160]
* Nanog (110316906): homeobox protein Nanog [K10164]
* Ank1 (110336596): ankyrin-1 [K10380]
* Shh (110316392): sonic hedgehog protein isoform X1 [K11988]
* Ihh (110322250): indian hedgehog protein [K11989]
* Ppp1r12b (110322008): protein phosphatase 1 regulatory subunit 12B [K12329]
* Arhgef1 (110336315): LOW QUALITY PROTEIN: rho guanine nucleotide exchange factor 1 [K12330]
* Frs2 (110326472): fibroblast growth factor receptor substrate 2 [K12461]
* Ddx5 (110332239): probable ATP-dependent RNA helicase DDX5 [K12823; EC 5.6.2.7]
* Cav2 (110315911): caveolin-2 [K12958]
* Cav3 (110317056): caveolin-3 [K12959]
* Tgfb1 (110336543): transforming growth factor beta-1 isoform X1 [K13375]
* Tgfb2 (110321649): transforming growth factor beta-2 isoform X1 [K13376]
* Igf2 (110316402): insulin-like growth factor II isoform X1 [K13769]
* Sdc2 (110334725): syndecan-2 [K16336]
* Sdc4 (110318807): syndecan-4 [K16338]
* Iqgap1 (110333009): ras GTPase-activating-like protein IQGAP1 [K16848]
* Thbs1 (110319023): thrombospondin-1 isoform X1 [K16857]
* Pdcd4 (110313385): programmed cell death protein 4 isoform X1 [K16865]
* Timp3 (110326176): metalloproteinase inhibitor 3 [K16866]
* Nudt16l1 (110329585): NUDT16-like protein 1 [K16867]
* Rock2 (110324181): rho-associated protein kinase 2 [K17388; EC 2.7.11.39]
* Ppp1r12c (110336360): protein phosphatase 1 regulatory subunit 12C isoform X1 [K17457]
* Fgf2 (110320512): fibroblast growth factor 2 isoform X1 [K18497]
* Prkcb (110320075): protein kinase [K19662; EC 2.7.11.13]
* Prkcg (110336366): protein kinase [K19663; EC 2.7.11.13]
